N(7)-methylguanine-tRNA biosynthesis in Thalassovita litoralis

Class: tRNA modification. Proteins placed by automatic annotation (unreviewed entries).

Member: tRNA (guanine(46)-N(7))-methyltransferase (EC 2.1.1.33). Genes: trmB (SAMN06265173_13614, A0A521FMP7)
  guanosine(46) in tRNA + S-adenosyl-L-methionine = N(7)-methylguanosine(46) in tRNA + S-adenosyl-L-homocysteine [RHEA:42708]
